Phenylalanine metabolism in Gloeocapsopsis dulcis
Subsystem of G._dulcis_model (Drrachelmoore/Gloeocapsopsis_dulcis-GEM), a genome-scale metabolic model of Gloeocapsopsis dulcis. It holds 4 reactions.
The model file names no subsystems; reactions are grouped by the subsystem or pathway that their identifiers have in BiGG, VMH, KEGG or MetaCyc, so a group may be only a fragment of its pathway.

1. acetaldehyde:NAD+ oxidoreductase (CoA-acetylating) (rxn00171_c0), EC 1.2.1.10
   NAD + CoA + Acetaldehyde <=> NADH + Acetyl-CoA + H+  (cytosol)

2. L-Phenylalanine:2-oxoglutarate aminotransferase (rxn00493_c0), EC 2.6.1.58, 2.6.1.5, 2.6.1.9, 2.6.1.1, 2.6.1.57
   2-Oxoglutarate + L-Phenylalanine <=> L-Glutamate + Phenylpyruvate  (cytosol)

3. Phenylpyruvate:oxygen oxidoreductase (hydroxylating,decarboxylating) (rxn00999_c0), EC 1.13.11.27
   O2 + Phenylpyruvate => CO2 + 2-Hydroxyphenylacetate  (cytosol)

4. (S)-3-hydroxyacyl-CoA:NAD+ oxidoreductase (rxn04750_c0), EC 1.1.1.157, 1.1.1.35
   NAD + 4 H+ + (3S)-3-Hydroxyadipyl-CoA <=> NADH + 3-Oxoadipyl-CoA  (cytosol)